Streptomycin biosynthesis - Conexibacter woesei
KEGG pathway cwo00521
Organism: Conexibacter woesei (Prokaryotes > Bacteria > Actinomycetota > Conexibacter)
The steps and any description are KEGG's general ones. This genome's genes are matched to them by orthology.
Class: Metabolism > Biosynthesis of other secondary metabolites

Streptomycin is an aminocyclitol-aminoglycoside antibiotic produced by Streptomyces griseus. Streptomycin consists of aminocyclitol (streptidine), 6-deoxyhexose (streptose), and N-methyl-L-glucosamine moieties, which are formed by independent biosynthetic pathways. All of the moieties are derived from D-glucose. The streptidine moiety is synthesized via myo-inositol, which is then oxidized at C-1 and transaminated to give scyllo-inosamine. After phosphorylation, the compound is transamidinated by arginine. The same procedure is repeated at the C-3 position. The streptose moiety is made from D-glucose via a dTDP-glucose pathway. The exact biosynthetic route for the N-methyl-L-glucosamine moiety is unknown, though the biosynthetic gene cluster have been proposed.

[dTDP-L-Rha biosynthesis, Glc-1P => dTDP-L-Rha (module M00793, complete in this genome)]
1. D-Glucose 1-phosphate => dTDP-glucose. dTTP + D-Glucose 1-phosphate <=> Diphosphate + dTDP-glucose (R02328, EC 2.7.7.24). Catalysed by glucose-1-phosphate thymidylyltransferase: Cwoe_5787.
2. dTDP-glucose => dTDP-4-oxo-6-deoxy-D-glucose. dTDP-glucose <=> dTDP-4-oxo-6-deoxy-D-glucose + H2O (R06513, EC 4.2.1.46). Catalysed by dTDP-glucose 4,6-dehydratase: Cwoe_5517, Cwoe_5789.
3. dTDP-4-oxo-6-deoxy-D-glucose <=> dTDP-4-dehydro-beta-L-rhamnose (R06514, EC 5.1.3.13). Catalysed by dTDP-4-dehydrorhamnose 3,5-epimerase: Cwoe_3157.
4. dTDP-4-dehydro-beta-L-rhamnose => dTDP-L-rhamnose. dTDP-L-rhamnose + NADP+ <=> dTDP-4-dehydro-beta-L-rhamnose + NADPH + H+ (R02777, EC 1.1.1.133). Catalysed by dTDP-4-dehydrorhamnose reductase: Cwoe_5788.

[Further reactions]
D-Glucose 6-phosphate <=> 1D-myo-Inositol 3-phosphate (R07324, EC 5.5.1.4). Catalysed by myo-inositol-1-phosphate synthase: Cwoe_0790.
1D-myo-Inositol 3-phosphate => myo-Inositol. 1D-myo-Inositol 3-phosphate + H2O <=> myo-Inositol + Orthophosphate (R01187, EC 3.1.3.25). Catalysed by myo-inositol-1(or 4)-monophosphatase: Cwoe_0630, Cwoe_4057, Cwoe_5823.
myo-Inositol => 2,4,6/3,5-Pentahydroxycyclohexanone. myo-Inositol + NAD+ <=> 2,4,6/3,5-Pentahydroxycyclohexanone + NADH + H+ (R01183, EC 1.1.1.18). Catalysed by myo-inositol 2-dehydrogenase / D-chiro-inositol 1-dehydrogenase: Cwoe_1950.
D-Glucose => D-Glucose 6-phosphate. ATP + D-Glucose <=> ADP + D-Glucose 6-phosphate (R00299, EC 2.7.1.2). Catalysed by glucokinase: Cwoe_3307, Cwoe_5264, Cwoe_5641.

[Compounds on the reference map, across all species]
D-Glucose; D-Glucose 6-phosphate; D-Glucose 1-phosphate; myo-Inositol; Streptomycin; dTDP-4-dehydro-beta-L-rhamnose; 2,4,6/3,5-Pentahydroxycyclohexanone; dTDP-glucose; Streptidine 6-phosphate; Streptomycin 6-phosphate; 1-Amino-1-deoxy-scyllo-inositol; Dihydrostreptomycin 6-phosphate; 1-Amino-1-deoxy-scyllo-inositol 4-phosphate; 1-Guanidino-1-deoxy-scyllo-inositol 4-phosphate; 1D-1-Guanidino-3-amino-1,3-dideoxy-scyllo-inositol; dTDP-L-rhamnose; dTDP-L-dihydrostreptose; 1D-myo-Inositol 3-phosphate; 1-Guanidino-1-deoxy-scyllo-inositol; 1D-1-Guanidino-1-deoxy-3-dehydro-scyllo-inositol; O-(1->4)-alpha-L-Dihydrostreptosyl-streptidine 6-phosphate; NDP-N-methyl-L-glucosamine; N1-Amidinostreptamine 6-phosphate; dTDP-4-oxo-6-deoxy-D-glucose

[Modules complete in this genome]
dTDP-L-Rha biosynthesis, Glc-1P => dTDP-L-Rha (M00793)

[Drugs]
Streptomycin (INN)

[Related pathways]
Polyketide sugar unit biosynthesis
